UMP biosynthesis via salvage pathway in Lampropedia puyangensis

Class: Pyrimidine metabolism. Proteins placed by automatic annotation (unreviewed entries).

Sub-pathway: UMP from uracil
Step 1 of 1: uracil phosphoribosyltransferase (EC 2.4.2.9). Genes: upp (E9531_06640, A0A4S8FAY5)
  UMP + diphosphate = 5-phospho-alpha-D-ribose 1-diphosphate + uracil [RHEA:13017]
